Beta-ketoadipate pathway in Oryzomicrobium terrae

Class: Aromatic compound metabolism. Proteins placed by automatic annotation (unreviewed entries).

Sub-pathway: 5-oxo-4,5-dihydro-2-furylacetate from catechol
Step 3 of 3: muconolactone Delta-isomerase (EC 5.3.3.4). Genes: catC (OTERR_11680, A0A5C1E7Q3)
  (S)-muconolactone = (4,5-dihydro-5-oxofuran-2-yl)-acetate [RHEA:12348]
